EMBL GEMs Capnocytophaga cynodegmi DSM 19736 E6447: Sterol Biosynthesis
Organism: Capnocytophaga cynodegmi DSM 19736 E6447
3 reactions and 1 gene.
The model file names no subsystems; reactions are grouped by the subsystem or pathway that their identifiers have in BiGG, VMH, KEGG or MetaCyc, so a group may be only a fragment of its pathway.

1. Mevalonate kinase  atp (MEVK1), EC 2.7.1.36
   ATP + R Mevalonate → ADP + H+ + R 5 Phosphomevalonate  (cytosol)

2. Phosphomevalonate kinase (PMEVK), EC 2.7.4.2
   ATP + R 5 Phosphomevalonate → ADP + R 5 Diphosphomevalonate  (cytosol)

3. Diphosphomevalonate decarboxylase (DPMVD), EC 4.1.1.33
   ATP + R 5 Diphosphomevalonate → ADP + CO2 + Isopentenyl diphosphate + Phosphate  (cytosol)
   Genes: WP_018279420.1